# beta-Alanine metabolism - Exiguobacterium sp. U13-1
KEGG pathway exu00410
Organism: Exiguobacterium sp. U13-1 (Prokaryotes > Bacteria > Bacilli > Exiguobacterium)
Derived from the reference map by orthology, which does not show that the pathway is active here.
Class: Metabolism > Metabolism of other amino acids

Reactions:
- beta-Alanine => Pantothenate. ATP + (R)-Pantoate + beta-Alanine <=> AMP + Diphosphate + Pantothenate (R02473, EC 6.3.2.1). Catalysed by pantoate--beta-alanine ligase: ESP131_12220.
- L-Aspartate => beta-Alanine. L-Aspartate <=> beta-Alanine + CO2 (R00489, EC 4.1.1.11). Catalysed by aspartate 1-decarboxylase: ESP131_12215.
- 3-Aminopropanal => beta-Alanine. 3-Aminopropanal + NAD+ + H2O <=> beta-Alanine + NADH + H+ (R00904, EC 1.2.1.3). Catalysed by aldehyde dehydrogenase (NAD+): ESP131_05530, ESP131_04475.
- 4-Aminobutyraldehyde => 4-Aminobutanoate. 4-Aminobutyraldehyde + NAD+ + H2O <=> 4-Aminobutanoate + NADH + H+ (R02549, EC 1.2.1.3). Catalysed by aldehyde dehydrogenase (NAD+): ESP131_05530, ESP131_04475.
